One subsystem of Psteckii (Penicillium-GEMs), a genome-scale metabolic model of Penicillium steckii: 3 reactions and 4 genes.
The model file names no subsystems; reactions are grouped by the subsystem or pathway that their identifiers have in BiGG, VMH, KEGG or MetaCyc, so a group may be only a fragment of its pathway.

- (-)-maackiain + oxygen + NAD(P)H + H+ → 1alpha-hydroxy-maackiain + H2O + NAD(P)+ in the CCO-CYTOSOL. maackiain monooxygenase, encoded by PENSP13T00000003703 or PENSP13T00000006555.
- NAD(P)H + H+ + oxygen + (-)-medicarpin → H2O + 1alpha-hydroxy-medicarpin + NAD(P)+ in the CCO-CYTOSOL. medicarpin monooxygenase, encoded by PENSP13T00000003703 or PENSP13T00000006555.
- NAD(P)H + H+ + oxygen + (+)-pisatin → NAD(P)+ + (+)-6a-hydroxymaackiain + formaldehyde + H2O in the CCO-CYTOSOL. no name ENZRXN-23584, encoded by PENSP13T00000004436 or PENSP13T00000004583.

Genes: PENSP13T00000003703, PENSP13T00000006555, PENSP13T00000004436, PENSP13T00000004583

Subsystem: pterocarpan phytoalexins modification (maackiain, medicarpin, pisatin, phaseollin)